Hexose metabolism in Lutibacter oricola

Class: Carbohydrate metabolism. Proteins placed by automatic annotation (unreviewed entries).

Member: aldose 1-epimerase (EC 5.1.3.3). Genes: SAMN05444411_101524 (A0A1H2SSB8), SAMN05444411_1083 (A0A1H3DLI8), SAMN05444411_109132 (A0A1H3EK07)
  alpha-D-glucose = beta-D-glucose [RHEA:10264]
